Organism: Microbacterium enclense. Proteins placed by automatic annotation (unreviewed entries).

Other members. Genes: efp (SAMN05216418_3101, A0A1G6PU59)

Pathway: polypeptide chain elongation (protein biosynthesis) in Microbacterium enclense.
